Organism: Brevibacillus parabrevis. Proteins placed by automatic annotation (unreviewed entries).

Member: 6-carboxytetrahydropterin synthase (EC 4.1.2.50). Genes: ygcM (BPA01_48410, A0A4Y3PWT4)
  7,8-dihydroneopterin 3'-triphosphate + H2O = 6-carboxy-5,6,7,8-tetrahydropterin + triphosphate + acetaldehyde + 2 H(+) [RHEA:27966]
Member: 7-carboxy-7-deazaguanine synthase (EC 4.3.99.3). Genes: queE (BPA01_48400, A0A4Y3PL85)
  6-carboxy-5,6,7,8-tetrahydropterin + H(+) = 7-carboxy-7-carbaguanine + NH4(+) [RHEA:27974]
Member: 7-cyano-7-deazaguanine synthase (EC 6.3.4.20). Genes: queC (BPA01_48420, A0A4Y3PL72)
  7-carboxy-7-carbaguanine + NH4(+) + 2 ATP = 7-cyano-7-carbaguanine + 2 AMP + 2 diphosphate + 2 H(+) [RHEA:27982]

Pathway: 7-cyano-7-deazaguanine biosynthesis (purine metabolism) in Brevibacillus parabrevis.
